Organism: Secale cereale
Source: MapMan bin assignment (PLAZA 5.0)

Genes assigned to this bin (8):
GWHGASIY010779, GWHGASIY011173, GWHGASIY006272, GWHGASIY010525, GWHGASIY012289, GWHGASIY011171, GWHGASIY011172, GWHGASIY033330

MapMan bin: Protein modification > phosphorylation > TKL protein kinase superfamily > receptor-like protein kinase (RLCK-Os)
Identifier: 18.4.1.45
Parent bin: Protein modification > phosphorylation > TKL protein kinase superfamily
